fatty acid biosynthesis initiation I

Organism: Zea mays B73
Source: MaizeGDB_E2P2_B73 E2P2 pathway table (computationally predicted pathway/genome database)

Reactions in order:
1. acetyl-CoA + a [carboxyl-carrier protein dimer]-N6-carboxybiotinyl-L-lysine => malonyl-CoA + a [biotin carboxyl-carrier-protein dimer]-N6-biotinyl-L-lysine (EC 2.1.3.15; RXN0-5055)
   no enzyme is linked to this step in the database
2. malonyl-CoA + a soluble [acyl-carrier protein] => coenzyme A + a malonyl-[acp] (EC 2.3.1.39; MALONYL-COA-ACP-TRANSACYL-RXN)
   no enzyme is linked to this step in the database
3. acetyl-CoA + a malonyl-[acp] + H+ => an acetoacetyl-[acp] + coenzyme A + CO2 (EC 2.3.1.180; 2.3.1.180-RXN)
   enzyme: beta-ketoacyl-[acyl-carrier-protein] synthase III, encoded by Zm00001eb068760, Zm00001eb086810, Zm00001eb388640, Zm00001eb431950

Genes (4): Zm00001eb068760, Zm00001eb086810, Zm00001eb388640, Zm00001eb431950

Identifier: PWY-4381
Synonyms: de novo fatty acid biosynthesis, initial reactions; fatty acid biosynthesis initiation (bacteria and plants)
Pathway class: Fatty Acid Biosynthesis Initiation
Linked pathways: an acetoacetyl-[acp] -> palmitate biosynthesis II (bacteria and plants) -> fatty acid elongation -- saturated; acetyl-CoA -> pyruvate decarboxylation to acetyl CoA
Evidence in the reference record: experimental

Summary (from the reference record of this pathway):
Plant fatty acids are synthesized mainly in leaf mesophyll cells, seeds, and oil-accumulating fruits. The process occurs mainly in plastids, although mitochondria are also capable of synthesizing fatty acids [PMID 14660674]. The initial condensation of an acetyl group and a malonyl group to give rise to acetoacetyl-ACP is carried out by the condensing enzyme β-ketoacyl-[acp] synthase III. This plant enzyme specifically uses a malonyl-[acp] and acetyl-CoA. There is no evidence for the existence of a other enzymes capable of using acetyl-ACP, as seen in bacteria (see superpathway of fatty acid biosynthesis initiation) [PMID 12624762]. acetyl-CoA carboxylase complex is the controlling point for the flux of carbon into lipids. It is a biotin-containing multi-enzyme complex with two activities, biotin carboxylase and carboxyl transferase, catalyzing two half reactions condensing HCO3- with acetyl-CoA to yield malonyl-CoA: 1) a [biotin carboxyl-carrier-protein dimer]-N6-biotinyl-L-lysine + hydrogen carbonate + ATP => phosphate + a [carboxyl-carrier protein dimer]-N6-carboxybiotinyl-L-lysine + ADP + H+ (biotin carboxylase) 2) acetyl-CoA + a [carboxyl-carrier protein dimer]-N6-carboxybiotinyl-L-lysine => malonyl-CoA + a [biotin carboxyl-carrier-protein dimer]-N6-biotinyl-L-lysine (carboxyl transferase) Plants generally have two isoforms of acetyl-CoA carboxylase, the heteromeric form and the homomeric form. The heteromeric form (seen here) is plastid-localized and is involved in fatty acid biosynthesis. The homomeric form is cytosolic and is involved in very-long-chain fatty acid biosynthesis and synthesis of flavonoids.
